AGORA2 Blautia wexlerae ERR1022425: Histidine metabolism
Organism: Blautia wexlerae ERR1022425
11 reactions and 11 genes.

reaction | equation | compartment | EC | gene rule | PMID
ATPPRT: ATP phosphoribosyltransferase | ATP + 5-Phospho-alpha-D-ribose 1-diphosphate -> Diphosphate + 1-(5-Phosphoribosyl)-ATP | cytosol | 2.4.2.17 | ERR1022425.contigs.RAST.CDS.104 or (ERR1022425.contigs.RAST.CDS.105 and unknown gene) | -
PRATPP: phosphoribosyl-ATP pyrophosphatase | Water + 1-(5-Phosphoribosyl)-ATP -> proton + Diphosphate + 1-(5-Phosphoribosyl)-AMP | cytosol | 3.6.1.31 | ERR1022425.contigs.RAST.CDS.101 and ERR1022425.contigs.RAST.CDS.101 | -
PRAMPC: phosphoribosyl-AMP cyclohydrolase | Water + 1-(5-Phosphoribosyl)-AMP -> 1-(5-Phosphoribosyl)-5-[(5-phosphoribosylamino)methylideneamino]imidazole-4-carboxamide | cytosol | 3.5.4.19 | ERR1022425.contigs.RAST.CDS.101 and ERR1022425.contigs.RAST.CDS.101 | -
PRMICI: 1-(5-phosphoribosyl)-5-[(5-phosphoribosylamino)methylideneamino)imidazole-4-carboxamide isomerase | 1-(5-Phosphoribosyl)-5-[(5-phosphoribosylamino)methylideneamino]imidazole-4-carboxamide <-> 5-[(5-phospho-1-deoxyribulos-1-ylamino)methylideneamino]-1-(5-phosphoribosyl)imidazole-4-carboxamide | cytosol | 5.3.1.16 | ERR1022425.contigs.RAST.CDS.101 or ERR1022425.contigs.RAST.CDS.2358 | -
IG3PS: Imidazole-glycerol-3-phosphate synthase | L-glutamine + 5-[(5-phospho-1-deoxyribulos-1-ylamino)methylideneamino]-1-(5-phosphoribosyl)imidazole-4-carboxamide -> 5-Amino-1-(5-Phospho-D-ribosyl)imidazole-4-carboxamide + D-erythro-1-(Imidazol-4-yl)glycerol 3-phosphate + L-glutamate + proton | cytosol | 2.4.2.- | ERR1022425.contigs.RAST.CDS.838 and ERR1022425.contigs.RAST.CDS.839 | -
IGPDH: imidazoleglycerol-phosphate dehydratase | D-erythro-1-(Imidazol-4-yl)glycerol 3-phosphate -> Water + 3-(Imidazol-4-yl)-2-oxopropyl phosphate | cytosol | 4.2.1.19 | ERR1022425.contigs.RAST.CDS.102 | -
HSTPTr: Histidinol-phosphate aminotransferase (EC 2.6.1.9) | 2-Oxoglutarate + L-Histidinol phosphate <-> L-glutamate + 3-(Imidazol-4-yl)-2-oxopropyl phosphate | cytosol | 2.6.1.9 | ERR1022425.contigs.RAST.CDS.1120 and unknown gene | -
HISTP: histidinol-phosphatase | Water + L-Histidinol phosphate -> L-Histidinol + hydrogenphosphate | cytosol | 3.1.3.15 | ERR1022425.contigs.RAST.CDS.4088 | -
HISTDOX: L-histidinol:NAD+ oxidoreductase | L-Histidinol + Nicotinamide adenine dinucleotide <-> proton + L-Histidinal + Nicotinamide adenine dinucleotide - reduced | cytosol | - | ERR1022425.contigs.RAST.CDS.103 | -
HISTLOX: L-histidinal:NAD+ oxidoreductase | Water + L-Histidinal + Nicotinamide adenine dinucleotide -> 2 proton + L-histidine + Nicotinamide adenine dinucleotide - reduced | cytosol | - | ERR1022425.contigs.RAST.CDS.103 | -
IMACTD: Imidazole Acetaldeyde Dehydrogenase | Water + imidazole-4-acetaldehyde + Nicotinamide adenine dinucleotide -> 2 proton + imidazol-4-ylacetate + Nicotinamide adenine dinucleotide - reduced | cytosol | 1.2.1.3 | ERR1022425.contigs.RAST.CDS.2225 | -

Genes: ERR1022425.contigs.RAST.CDS.104, ERR1022425.contigs.RAST.CDS.105, ERR1022425.contigs.RAST.CDS.103, ERR1022425.contigs.RAST.CDS.4088, ERR1022425.contigs.RAST.CDS.1120, ERR1022425.contigs.RAST.CDS.838, ERR1022425.contigs.RAST.CDS.839, ERR1022425.contigs.RAST.CDS.102, ERR1022425.contigs.RAST.CDS.2225, ERR1022425.contigs.RAST.CDS.101, ERR1022425.contigs.RAST.CDS.2358